A KEGG organism pathway
Organism: Candidatus Nanohalobium constans (Prokaryotes > Archaea > Nanohalarchaeota > Nanohalobium)
Genes are placed on KEGG's reference pathway by orthology. The organism may not use every step.

Reactions
L-Glutamine => D-Glucosamine 6-phosphate. L-Glutamine + D-Fructose 6-phosphate <=> L-Glutamate + D-Glucosamine 6-phosphate (R00768, EC 2.6.1.16). Catalysed by glutamine---fructose-6-phosphate transaminase (isomerizing): glmS (LC1Nh_0637).
L-Aspartate <=> Oxaloacetate. L-Aspartate + 2-Oxoglutarate <=> Oxaloacetate + L-Glutamate (R00355, EC 2.6.1.1). Catalysed by aspartate aminotransferase: aspB (LC1Nh_0076).

This pathway is Alanine, aspartate and glutamate metabolism - Candidatus Nanohalobium constans.
KEGG pathway ncon00250
Class: Metabolism > Amino acid metabolism
